Organism: Eutrema salsugineum
Source: EsalsugineumCyc enzyme list, placed on PMN pathways by enzyme name (computationally predicted pathway/genome database)

Reactions in order:
1. α-D-glucose 6-phosphate <=> β-D-fructofuranose 6-phosphate (EC 5.3.1.9)
   enzyme: glucose-6-phosphate isomerase, encoded by THHALV10024695M.G, THHALV10003173M.G
2. β-D-fructofuranose 6-phosphate <=> D-mannopyranose 6-phosphate (EC 5.3.1.8)
   enzyme: mannose-6-phosphate isomerase, encoded by THHALV10020776M.G, THHALV10018552M.G
3. D-mannopyranose 6-phosphate => α-D-mannose 1-phosphate (EC 5.4.2.8)
   enzyme: phosphomannomutase, encoded by THHALV10012819M.G, THHALV10001604M.G, THHALV10018305M.G
4. H+ + α-D-mannose 1-phosphate + GTP => GDP-α-D-mannose + diphosphate (EC 2.7.7.13)
   enzyme: mannose-1-phosphate guanylyltransferase, encoded by THHALV10027808M.G, THHALV10025578M.G, THHALV10018622M.G, THHALV10002042M.G, THHALV10016850M.G

Genes (12): THHALV10024695M.G, THHALV10003173M.G, THHALV10020776M.G, THHALV10018552M.G, THHALV10012819M.G, THHALV10001604M.G, THHALV10018305M.G, THHALV10027808M.G, THHALV10025578M.G, THHALV10018622M.G, THHALV10002042M.G, THHALV10016850M.G

This is the pathway GDP-mannose biosynthesis

Identifier: PWY-5659
Pathway class: GDP-sugar Biosynthesis
Linked pathways: GDP-α-D-mannose -> GDP-L-fucose biosynthesis I (from GDP-D-mannose)
Evidence in the reference record: experimental

Summary (from the reference record of this pathway):
General Information: Most of the carbon fixed by higher plants is used in the the synthesis of the cell wall. In addition, smaller amounts are also incorporated into a variety of glycosylated molecules, such as glycoproteins, proteoglycans and glycolipids. The enzymes involved in the synthesis of these molecules are known as glycosyltransferases, which utilize nucleoside 5'-diphospho-sugars (also known as or NTP-sugars, sugar nucleotides or nucleotide sugars) as donor substrates. Two of the major points of synthesis of NTP-sugars are the synthesis of UDP-D-glucose and GDP-α-D-mannose, from which most other NTP-sugars are derived. GDP-α-D-mannose is synthesized from α-D-mannose 1-phosphate and GTP by a GDP-mannose pyrophosphorylase. GDP-mannose is a precursor for a number of other GDP-sugars including GDP-L-fucose and GDP-β-L-galactose, the latter being involved in ascorbic acid (vitamin C) biosynthesis (see L-ascorbate biosynthesis I (L-galactose pathway)). Furthermore, GDP-mannose is important for the addition of mannose residues to cell wall molecules [PMID 11226227], as well as a precursor of GDP-fucose (see GDP-L-fucose biosynthesis I (from GDP-D-mannose)), which is used to add fucose residues [PMID 10373113, 11226227].
